Organism: Aquilegia oxysepala
Source: MapMan bin assignment (PLAZA 5.0)

Genes assigned to this bin (1):
- Aqoxy4G03125

MapMan bin: Redox homeostasis > glutathione-based redox regulation > glutathione degradation > deaminated-glutathione amidase
Identifier: 10.3.2.3
Parent bin: Redox homeostasis > glutathione-based redox regulation > glutathione degradation
